MapMan bin: Cellular respiration > tricarboxylic acid cycle > isocitrate dehydrogenase heterodimer
Species: Oryza brachyantha
Database: MapMan bin assignment (PLAZA 5.0)
Identifier: 2.3.3
Parent bin: Cellular respiration > tricarboxylic acid cycle
Child terms with annotated genes: Cellular respiration > tricarboxylic acid cycle > isocitrate dehydrogenase heterodimer > catalytic component (1); Cellular respiration > tricarboxylic acid cycle > isocitrate dehydrogenase heterodimer > regulatory component (2)

Cellular respiration > tricarboxylic acid cycle > isocitrate dehydrogenase heterodimer > catalytic component (1):
- LOC102710341 (isocitrate dehydrogenase [NAD] catalytic subunit 5, mitochondrial-like)

Cellular respiration > tricarboxylic acid cycle > isocitrate dehydrogenase heterodimer > regulatory component (2):
LOC102701256, LOC102715731
